# Chromatin organisation > post-translational histone modification > histone acetylation > NuA4 histone acetyltransferase complex > module shared with NuA4/SWR1 complexes

Organism: Physcomitrium patens
Source: MapMan bin assignment (MapMan store resource 542)

Chromatin organisation > post-translational histone modification > histone acetylation > NuA4 histone acetyltransferase complex > module shared with NuA4/SWR1 complexes > component ARP4 (2):
pp3c15_24010v3.1 pp3c9_24230v3.1

Chromatin organisation > post-translational histone modification > histone acetylation > NuA4 histone acetyltransferase complex > module shared with NuA4/SWR1 complexes > component YAF9 (2):
- pp3c3_27360v3.1
- pp3c12_18350v3.1

Chromatin organisation > post-translational histone modification > histone acetylation > NuA4 histone acetyltransferase complex > module shared with NuA4/SWR1 complexes > recruitment factor component SWC4 (2):
pp3c2_4040v3.1, pp3c1_35180v3.1

Identifier: 12.3.2.1.5
Parent bin: Chromatin organisation > post-translational histone modification > histone acetylation > NuA4 histone acetyltransferase complex
Child terms with annotated genes: Chromatin organisation > post-translational histone modification > histone acetylation > NuA4 histone acetyltransferase complex > module shared with NuA4/SWR1 complexes > component ARP4 (2); Chromatin organisation > post-translational histone modification > histone acetylation > NuA4 histone acetyltransferase complex > module shared with NuA4/SWR1 complexes > component YAF9 (2); Chromatin organisation > post-translational histone modification > histone acetylation > NuA4 histone acetyltransferase complex > module shared with NuA4/SWR1 complexes > recruitment factor component SWC4 (2)
